Organism: Rhizopogon vesiculosus. Proteins placed by automatic annotation (unreviewed entries).

Member: ribonucleoside-diphosphate reductase (EC 1.17.4.1). Genes: AZE42_09838 (A0A1J8PUC4)
  a 2'-deoxyribonucleoside 5'-diphosphate + [thioredoxin]-disulfide + H2O = a ribonucleoside 5'-diphosphate + [thioredoxin]-dithiol [RHEA:23252]

Pathway: DNA replication (genetic information processing) in Rhizopogon vesiculosus.
